Mannan Metabolism in Salinimicrobium xinjiangense DSM 19287
Subsystem of EMBL GEMs Salinimicrobium xinjiangense DSM 19287, a genome-scale metabolic model of Salinimicrobium xinjiangense DSM 19287. It holds 3 reactions and 1 gene.
The model file names no subsystems; reactions are grouped by the subsystem or pathway that their identifiers have in BiGG, VMH, KEGG or MetaCyc, so a group may be only a fragment of its pathway.

1. Hydrolysis of galactomannan (extracellular)
   149 H2O + Galactomannan (n=600 repeat units mannose, alpha-1,4 man) => 150 Galactomannan(n=4 repeat units mannose, alpha-1,4 man)  (extracellular space)
   Genes: WP_029036259.1

2. Hydrolysis of galactomannan (extracellular)
   99 H2O + Galactomannan (n=600 repeat units mannose, alpha-1,4 man) => 100 Galactomannan(n=6 repeat units mannose, alpha-1,4 man)  (extracellular space)
   Genes: WP_029036259.1

3. Hydrolysis of galactomannan (extracellular)
   124 H2O + Galactomannan (n=600 repeat units mannose, alpha-1,4 man) => 75 Galactomannan(n=4 repeat units mannose, alpha-1,4 man) + 50 Galactomannan(n=6 repeat units mannose, alpha-1,4 man)  (extracellular space)
   Genes: WP_029036259.1